A KEGG organism pathway
Organism: Herpetosiphon aurantiacus (Prokaryotes > Bacteria > Chloroflexota > Herpetosiphon)
The steps and any description are KEGG's general ones. This genome's genes are matched to them by orthology.

[Genes]
  Haur_0244: DNA-directed RNA polymerase, beta subunit [K03043; EC 2.7.7.6]
  Haur_0242: DNA-directed RNA polymerase, beta' subunit [K03046; EC 2.7.7.6]
  Haur_4940: DNA-directed RNA polymerase, alpha subunit [K03040; EC 2.7.7.6]

This pathway is RNA polymerase - Herpetosiphon aurantiacus.
KEGG pathway hau03020
Class: Genetic Information Processing > Transcription
